D-alanine biosynthesis in Patiriisocius marinistellae

Class: Amino-acid biosynthesis. Proteins placed by automatic annotation (unreviewed entries).

Sub-pathway: D-alanine from L-alanine
Step 1 of 1: alanine racemase (EC 5.1.1.1). Genes: ULMS_04190 (A0A5J4FZ01)
  L-alanine = D-alanine [RHEA:20249]
